Organism: Rattus norvegicus (translated from human by orthology)
Evidence: text mining, prediction, high-throughput screens or automatic expansion of pathway diagrams; not curated as such by hand

Text-mined or predicted regulation:
1. Nfkb1 induces transcription of [this gene product] [ExTRI, GEREDB; PMID 14741045]
2. Transcription factors without a cited paper, each regulates transcription of [this gene product]: A0A8I5ZMQ8, Egr1, Foxa1, Hnf4a [PAZAR, DoRothEA confidence D]

Target: Gbp1-ps1
Identifier: D3ZKU6